Medicarpin biosynthesis

Organism: Quercus suber
Source: Plant Reactome R-QSU-1119453; GO: flavonoid phytoalexin biosynthetic process (GO:0009716)

Inferred computationally, by protein orthology, from the curated rice pathway; names of forms and residue numbers follow that pathway's proteins.

Part of: Secondary metabolism

Steps:

1. 2-hydroxyformononetin+NADPH->(-)-vestitone+NADP+
Inputs: 2-hydroxyformononetin + NADPH + H+
Outputs: (-)-vestitone + NADP+
Location: cytosol
Catalyst: Homologues of isoflavone reductase homolog IRL (LOC_OS01G01650.1), 2'-hydroxyisoflavone reductase activity (EC 1.3.1.45)
Where:
  Homologues of isoflavone reductase homolog IRL (LOC_OS01G01650.1) = any of gene-CFP56_64968, gene-CFP56_39578, LOC112038619, gene-CFP56_54720, gene-CFP56_70164, gene-CFP56_39577, gene-CFP56_56432, gene-CFP56_75348, gene-CFP56_65835, gene-CFP56_70165, gene-CFP56_70162, LOC112038616, gene-CFP56_57298, gene-CFP56_56433, gene-CFP56_65836, gene-CFP56_75347, gene-CFP56_57296, LOC112022299, gene-CFP56_51292, gene-CFP56_65837

Participating genes (20): LOC112022299, LOC112038616, LOC112038619, gene-CFP56_39577, gene-CFP56_39578, gene-CFP56_51292, gene-CFP56_54720, gene-CFP56_56432, gene-CFP56_56433, gene-CFP56_57296, gene-CFP56_57298, gene-CFP56_64968, gene-CFP56_65835, gene-CFP56_65836, gene-CFP56_65837, gene-CFP56_70162, gene-CFP56_70164, gene-CFP56_70165, gene-CFP56_75347, gene-CFP56_75348